Histidine metabolism - Acinetobacter lactucae
KEGG pathway alc00340
Organism: Acinetobacter lactucae (Prokaryotes > Bacteria > other Gammaproteobacteria > Acinetobacter)
The steps and any description are KEGG's general ones. This genome's genes are matched to them by orthology.
Class: Metabolism > Amino acid metabolism

## Histidine biosynthesis, PRPP => histidine (module M00026, complete in this genome)
1) 5-Phospho-alpha-D-ribose 1-diphosphate <=> 1-(5-Phospho-D-ribosyl)-ATP. 1-(5-Phospho-D-ribosyl)-ATP + Diphosphate <=> ATP + 5-Phospho-alpha-D-ribose 1-diphosphate (R01071, EC 2.4.2.17). Catalysed by ATP phosphoribosyltransferase: OTEC02_15610; ATP phosphoribosyltransferase regulatory subunit: OTEC02_13185.
2) 1-(5-Phospho-D-ribosyl)-ATP => Phosphoribosyl-AMP. 1-(5-Phospho-D-ribosyl)-ATP + H2O <=> Phosphoribosyl-AMP + Diphosphate (R04035, EC 3.6.1.31). Catalysed by phosphoribosyl-AMP cyclohydrolase / phosphoribosyl-ATP pyrophosphohydrolase: OTEC02_17025.
3) Phosphoribosyl-AMP => 5-(5-Phospho-D-ribosylaminoformimino)-1-(5-phosphoribosyl)-imidazole-4-carboxamide. Phosphoribosyl-AMP + H2O <=> 5-(5-Phospho-D-ribosylaminoformimino)-1-(5-phosphoribosyl)-imidazole-4-carboxamide (R04037, EC 3.5.4.19). Catalysed by phosphoribosyl-AMP cyclohydrolase / phosphoribosyl-ATP pyrophosphohydrolase: OTEC02_17025.
4) 5-(5-Phospho-D-ribosylaminoformimino)-1-(5-phosphoribosyl)-imidazole-4-carboxamide <=> N-(5'-Phospho-D-1'-ribulosylformimino)-5-amino-1-(5''-phospho-D-ribosyl)-4-imidazolecarboxamide (R04640, EC 5.3.1.16). Catalysed by phosphoribosylformimino-5-aminoimidazole carboxamide ribotide isomerase: OTEC02_01270.
5) N-(5'-Phospho-D-1'-ribulosylformimino)-5-amino-1-(5''-phospho-D-ribosyl)-4-imidazolecarboxamide => D-erythro-1-(Imidazol-4-yl)glycerol 3-phosphate. N-(5'-Phospho-D-1'-ribulosylformimino)-5-amino-1-(5''-phospho-D-ribosyl)-4-imidazolecarboxamide + L-Glutamine <=> D-erythro-1-(Imidazol-4-yl)glycerol 3-phosphate + 1-(5'-Phosphoribosyl)-5-amino-4-imidazolecarboxamide + L-Glutamate (R04558, EC 4.3.2.10). Catalysed by imidazole glycerol-phosphate synthase subunit HisF: OTEC02_01235; imidazole glycerol-phosphate synthase subunit HisH: OTEC02_01285.
6) D-erythro-1-(Imidazol-4-yl)glycerol 3-phosphate => 3-(Imidazol-4-yl)-2-oxopropyl phosphate. D-erythro-1-(Imidazol-4-yl)glycerol 3-phosphate <=> 3-(Imidazol-4-yl)-2-oxopropyl phosphate + H2O (R03457, EC 4.2.1.19). Catalysed by imidazoleglycerol-phosphate dehydratase: OTEC02_01290.
7) 3-(Imidazol-4-yl)-2-oxopropyl phosphate <=> L-Histidinol phosphate. L-Histidinol phosphate + 2-Oxoglutarate <=> 3-(Imidazol-4-yl)-2-oxopropyl phosphate + L-Glutamate (R03243, EC 2.6.1.9). Catalysed by histidinol-phosphate aminotransferase: OTEC02_15600.
8) L-Histidinol phosphate => L-Histidinol. L-Histidinol phosphate + H2O <=> L-Histidinol + Orthophosphate (R03013, EC 3.1.3.15). Catalysed by histidinol-phosphatase: OTEC02_16700.
9) L-Histidinol => L-Histidinal. L-Histidinol + NAD+ <=> L-Histidinal + NADH + H+ (R03012, EC 1.1.1.23). Catalysed by histidinol dehydrogenase: OTEC02_15605.
10) L-Histidinal => L-Histidine. L-Histidinal + H2O + NAD+ <=> L-Histidine + NADH + H+ (R01163, EC 1.1.1.23). Catalysed by histidinol dehydrogenase: OTEC02_15605.

## Histidine degradation, histidine => N-formiminoglutamate => glutamate (module M00045, complete in this genome)
1) L-Histidine => Urocanate. L-Histidine <=> Urocanate + Ammonia (R01168, EC 4.3.1.3). Catalysed by histidine ammonia-lyase: OTEC02_00395, OTEC02_16175.
2) Urocanate => 4-Imidazolone-5-propanoate. 4-Imidazolone-5-propanoate <=> Urocanate + H2O (R02914, EC 4.2.1.49). Catalysed by urocanate hydratase: OTEC02_00390.
3) 4-Imidazolone-5-propanoate => N-Formimino-L-glutamate. 4-Imidazolone-5-propanoate + H2O <=> N-Formimino-L-glutamate (R02288, EC 3.5.2.7). Catalysed by imidazolonepropionase: OTEC02_00405.
4) N-Formimino-L-glutamate => N-Formyl-L-glutamate. Reaction R02286. No gene is listed for this step.
5) N-Formyl-L-glutamate => L-Glutamate. Reaction R00525. No gene is listed for this step.
* Alternative to steps 4-5: N-Formimino-L-glutamate => L-Glutamate. N-Formimino-L-glutamate + H2O <=> L-Glutamate + Formamide (R02285, EC 3.5.3.8). Catalysed by formiminoglutamase: OTEC02_00410.

## Further reactions
* L-Glutamate + L-Cysteine => gamma-L-Glutamyl-L-cysteine. ATP + L-Glutamate + L-Cysteine <=> ADP + Orthophosphate + gamma-L-Glutamyl-L-cysteine (R00894, EC 6.3.2.2). Catalysed by glutamate---cysteine ligase: OTEC02_00590.
* Imidazole-4-acetaldehyde => Imidazole-4-acetate. Imidazole-4-acetaldehyde + NAD+ + H2O <=> Imidazole-4-acetate + NADH + H+ (R04065, EC 1.2.1.3). Catalysed by aldehyde dehydrogenase (NAD+): OTEC02_08410, OTEC02_08735.
* N-Methylhistamine => Methylimidazole acetaldehyde. N-Methylhistamine + H2O + Oxygen <=> Methylimidazole acetaldehyde + Ammonia + Hydrogen peroxide (R04674, EC 1.4.3.4). Catalysed by monoamine oxidase: OTEC02_18215.

## Modules complete in this genome
* Histidine biosynthesis, PRPP => histidine (M00026)
* Histidine degradation, histidine => N-formiminoglutamate => glutamate (M00045)
